Organism: Trichoderma citrinoviride. Proteins placed by automatic annotation (unreviewed entries).

Member: 2-methoxy-6-polyprenyl-1,4-benzoquinol methylase (EC 2.1.1.201). Genes: COQ5 (BBK36DRAFT_1117987, A0A2T4BD63)
  a 2-methoxy-6-(all-trans-polyprenyl)benzene-1,4-diol + S-adenosyl-L-methionine = a 5-methoxy-2-methyl-3-(all-trans-polyprenyl)benzene-1,4-diol + S-adenosyl-L-homocysteine + H(+) [RHEA:28286]
Member: 3-demethylubiquinol 3-O-methyltransferase (EC 2.1.1.64); polyprenyldihydroxybenzoate methyltransferase (EC 2.1.1.114). Genes: COQ3 (BBK36DRAFT_1192987, A0A2T4BIH6)
  a 3-demethylubiquinol + S-adenosyl-L-methionine = a ubiquinol + S-adenosyl-L-homocysteine + H(+) [RHEA:44380]
  a 3-demethylubiquinone + S-adenosyl-L-methionine = a ubiquinone + S-adenosyl-L-homocysteine [RHEA:81215]
  a 3,4-dihydroxy-5-(all-trans-polyprenyl)benzoate + S-adenosyl-L-methionine = a 4-hydroxy-3-methoxy-5-(all-trans-polyprenyl)benzoate + S-adenosyl-L-homocysteine + H(+) [RHEA:44452]
Member: 4-hydroxybenzoate polyprenyltransferase (EC 2.5.1.39). Genes: BBK36DRAFT_1124319 (A0A2T4B414)
  an all-trans-polyprenyl diphosphate + 4-hydroxybenzoate = a 4-hydroxy-3-(all-trans-polyprenyl)benzoate + diphosphate [RHEA:44504]
Member: 3-demethoxyubiquinol 3-hydroxylase (EC 1.14.99.60). Genes: COQ7 (BBK36DRAFT_1156354, A0A2T4BKF7)
  a 5-methoxy-2-methyl-3-(all-trans-polyprenyl)benzene-1,4-diol + AH2 + O2 = a 3-demethylubiquinol + A + H2O [RHEA:50908]
Member: 4-hydroxy-3-methoxy-5-polyprenylbenzoate decarboxylase (EC 4.1.1.130). Genes: COQ4 (BBK36DRAFT_1109319, A0A2T4BMB6)
  a 4-hydroxy-3-methoxy-5-(all-trans-polyprenyl)benzoate + H(+) = a 2-methoxy-6-(all-trans-polyprenyl)phenol + CO2 [RHEA:81179]
Member: 2-methoxy-6-polyprenylphenol 4-hydroxylase (EC 1.14.15.46); 4-hydroxy-3-polyprenylbenzoate 5-hydroxylase (EC 1.14.15.45). Genes: COQ6 (BBK36DRAFT_1135817, A0A2T4B836)
  a 2-methoxy-6-(all-trans-polyprenyl)phenol + 2 reduced [2Fe-2S]-[ferredoxin] + O2 + 2 H(+) = a 2-methoxy-6-(all-trans-polyprenyl)benzene-1,4-diol + 2 oxidized [2Fe-2S]-[ferredoxin] + H2O [RHEA:81183]
  a 4-hydroxy-3-(all-trans-polyprenyl)benzoate + 2 reduced [2Fe-2S]-[ferredoxin] + O2 + 2 H(+) = a 3,4-dihydroxy-5-(all-trans-polyprenyl)benzoate + 2 oxidized [2Fe-2S]-[ferredoxin] + H2O [RHEA:81195]
Other members. Genes: BBK36DRAFT_1172662 (A0A2T4AZH7)

Pathway: ubiquinone biosynthesis (cofactor biosynthesis) in Trichoderma citrinoviride.
